Escherichia coli P12b
=====================

Carbohydrate-active enzymes of this genome, by CAZy family (locus or protein name [GenBank protein]).
Taxonomy ID: 910348
Lineage: cellular organisms; Bacteria; Pseudomonadati; Pseudomonadota; Gammaproteobacteria; Enterobacterales; Enterobacteriaceae; Escherichia; Escherichia coli
Glycoside Hydrolases (GH) in 50 proteins; GlycosylTransferases (GT) in 40 proteins; Carbohydrate Esterases (CE) in 5 proteins; Carbohydrate-Binding Modules (CBM) in 9 proteins

GH1 (3): P12B_c2818 (AscB) [AFG41657.1]; P12B_c3856 (BglB) [AFG42673.1]; P12B_c2995 (BglA) (fragment) [AFG41829.1]
GH2 (3): P12B_c1466 (UidA) [AFG40329.1]; P12B_c3193 (EbgA) [AFG42023.1]; P12B_c0362 (LacZ) [AFG39245.1]
GH3 (2): P12B_c2229 (BglX) [AFG41074.1]; P12B_c2000 (NagZ) [AFG40849.1]
GH4 (3): P12B_c1349 (ChbF) [AFG40214.1]; P12B_c4222 (MelA) [AFG43035.1]; P12B_c3817 (frameshift) [AFG42634.1]
GH8 (1): P12B_c3661 (YhjM) [AFG42479.1]
GH13 (4): P12B_c1134 (AmyA) [AFG40001.1]; P12B_c3700 (MalS) [AFG42518.1]; P12B_c4345 (TreC) [AFG43157.1]; P12B_c1785 (YcjM) [AFG40636.1]
GH23 (5): P12B_c1848 [AFG40698.1]; P12B_c1941 (MltE) (fragment) [AFG40790.1]; P12B_c2659 (YfhD) [AFG41501.1]; P12B_c3051 (MltC) [AFG41884.1]; P12B_c4467 [AFG43275.1]
GH23+CBM50+CBM50 (1): P12B_c0194 (DniR) [AFG39081.1]
GH24 (4): P12B_c2734 (NucD) [AFG41576.1]; P12B_c1519 (YdfQ) [AFG40380.1]; P12B_c0752 (YbcS) [AFG39628.1]; P12B_c1867 (LycV) [AFG40717.1]
GH25 (1): P12B_c2200 (YegX) [AFG41047.1]
GH31 (1): P12B_c3786 (YicI) [AFG42603.1]
GH37 (2): P12B_c3648 (TreF) [AFG42466.1]; P12B_c1938 (TreA) [AFG40787.1]
GH38 (1): P12B_c0702 (MngB) [AFG39579.1]
GH63 (1): P12B_c3197 [AFG42027.1]
GH65 (1): P12B_c1778 [AFG40629.1]
GH73 (2): P12B_c2027 (FlgJ) [AFG40875.1]; P12B_c3699 [AFG42517.1]
GH77 (1): P12B_c3517 (MalQ) [AFG42337.1]
GH102 (1): P12B_c2910 (MltA) [AFG41749.1]
GH103 (1): P12B_c2802 (MltB) [AFG41641.1]
GH104 (2): P12B_c1108 (LycV) [AFG39976.1]; P12B_c2460 (LycV) (fragment) [AFG41303.1]
GH127 (1): P12B_c3713 (short fragment) [AFG42531.1]
GH186 (2): P12B_c2059 (MdoG) [AFG40907.1]; P12B_c1702 (MdoD) [AFG40557.1]
GHnc (2): P12B_c2947 (PilT) [AFG41786.1]; P12B_c2010 [AFG40859.1]
GT2 (9): P12B_c3745 [AFG42562.1]; P12B_c2159 (WcaE) [AFG41006.1]; P12B_c2348 [AFG41192.1]; P12B_c3752 (WaaV) [AFG42569.1]; P12B_c2058 (MdoH) [AFG40906.1]; P12B_c1006 (PgaC) [AFG39876.1]; P12B_c2163 (WcaA) [AFG41010.1]; P12B_c3663 (BcsA) [AFG42481.1]; P12B_c2140 [AFG40987.1]
GT2+GT25 (1): P12B_c0233 [AFG39118.1]
GT4 (4): P12B_c2146 (WcaL) [AFG40993.1]; P12B_c3759 (RfaG) [AFG42576.1]; P12B_c2135 (WcaI) [AFG40982.1]; P12B_c2154 (WcaI) [AFG41001.1]
GT5 (1): P12B_c3531 (GlgA) [AFG42351.1]
GT8 (3): P12B_c3756 (RfaJ) [AFG42573.1]; P12B_c3757 (RfaI) [AFG42574.1]; P12B_c3753 (WaaW) [AFG42570.1]
GT9 (3): P12B_c3760 (WaaQ) [AFG42577.1]; P12B_c3750 (RfaC) [AFG42567.1]; P12B_c3749 (RfaF) [AFG42566.1]
GT19 (1): P12B_c0170 (LpxB) [AFG39057.1]
GT20 (1): P12B_c1191 (OtsA) [AFG40057.1]
GT26 (1): P12B_c3925 (WecG) [AFG42741.1]
GT28 (1): P12B_c0082 (fragment) [AFG38973.1]
GT30 (1): P12B_c3761 (fragment) [AFG42578.1]
GT35 (2): P12B_c3518 (MalP) [AFG42338.1]; P12B_c3530 (GlgP) [AFG42350.1]
GT51 (4): P12B_c2619 (PbpC) [AFG41461.1]; P12B_c3325 (MtgA) [AFG42151.1]; P12B_c0136 (MrcB) [AFG39025.1]; P12B_c3495 (MrcA) [AFG42315.1]
GT56 (1): P12B_c3923 (WecF) [AFG42739.1]
GT83 (1): P12B_c2352 [AFG41196.1]
GT119 (2): P12B_c0617 (MrdB) [AFG39494.1]; P12B_c0081 (FtsW) [AFG38972.1]
GT120 (1): P12B_c3924 (WecF) [AFG42740.1]
GT121 (1): P12B_c3751 (WaaL) [AFG42568.1]
GTnc (1): P12B_c2161 (WcaC) [AFG41008.1]
CE4+GH153 (1): P12B_c1007 (PgaB) [AFG39877.1]
CE8 (1): P12B_c0734 (YbhC) (probable fragment) [AFG39610.1]
CE9 (2): P12B_c0648 (NagA) [AFG39525.1]; P12B_c3253 (NagA) (fragment) [AFG42080.1]
CE11 (1): P12B_c0088 (LpxC) [AFG38979.1]
CBM5+CBM5+CBM5+CBM5+CBM5+GH18 (1): P12B_c3440 (ChiA) [AFG42260.1]
CBM34+GH13 (1): P12B_c0415 (MalZ) [AFG39297.1]
CBM48+GH13 (2): P12B_c3533 (GlgX) [AFG42353.1]; P12B_c3534 (GlgB) [AFG42354.1]
CBM50 (4): P12B_c2845 (NlpD) [AFG41684.1]; P12B_c2774 [AFG41614.1]; P12B_c1229 [AFG40094.1]; P12B_c2963 [AFG41799.1]